Organism: Brunnivagina elsteri CCALA 953. Proteins placed by automatic annotation (unreviewed entries).

Sub-pathway: L-homoserine from L-aspartate
Step 1 of 3: aspartate kinase (EC 2.7.2.4). Genes: CK510_21300 (A0A2A2TE93)
  L-aspartate + ATP = 4-phospho-L-aspartate + ADP [RHEA:23776]
Step 2 of 3: aspartate-semialdehyde dehydrogenase (EC 1.2.1.11). Genes: asd (CK510_08335, A0A2A2TL97)
  L-aspartate 4-semialdehyde + phosphate + NADP(+) = 4-phospho-L-aspartate + NADPH + H(+) [RHEA:24284]
Step 3 of 3: homoserine dehydrogenase (EC 1.1.1.3). Genes: CK510_21880 (A0A2A2TDZ9)
  L-homoserine + NADP(+) = L-aspartate 4-semialdehyde + NADPH + H(+) [RHEA:15761]

Sub-pathway: L-methionine from L-homocysteine (MetH route)
Step 1 of 1: methionine synthase (EC 2.1.1.13). Genes: metH (CK510_22340, A0A2A2TE15)
  (6S)-5-methyl-5,6,7,8-tetrahydrofolate + L-homocysteine = (6S)-5,6,7,8-tetrahydrofolate + L-methionine [RHEA:11172]

Pathway: L-methionine biosynthesis via de novo pathway (amino-acid biosynthesis) in Brunnivagina elsteri CCALA 953.
